MapMan bin: External stimuli response > symbiont > symbiosis signalling pathway > receptor kinase (SymRK/DMI2)
Species: Gossypium hirsutum
Database: MapMan bin assignment (PLAZA 5.0)
Identifier: 26.10.1.3
Parent bin: External stimuli response > symbiont > symbiosis signalling pathway

Genes assigned to this bin (2):
- Gohir.A12G082300
- Gohir.D12G080401
